A KEGG organism pathway
Organism: Granulicatella adiacens (Prokaryotes > Bacteria > Bacilli > Granulicatella)
Derived from the reference map by orthology, which does not show that the pathway is active here.
Only part of this genome's gene assignments is listed here.

Genes:
K8O88_00425: transporter substrate-binding domain-containing protein [K02424]
rpoD (K8O88_09360): RNA polymerase primary sigma factor [K03086]

This pathway is Flagellar assembly - Granulicatella adiacens.
KEGG pathway gad02040
Class: Cellular Processes > Cell motility
